Fatty acid oxidation in Photobacterium phosphoreum
Subsystem of Photobacterium_phosphoreum_MAG_01_testmultiplegenomes (TheMEMOLab/SalmonMicrobialGenomeAtlas_SMGA), a genome-scale metabolic model of Photobacterium phosphoreum. It holds 16 reactions and 4 genes.

1. 2-acyl-glycerophospho-ethanolamine acyltransferase (n-C14:1) (2AGPEAT141)
   2-Acyl-sn-glycero-3-phosphoethanolamine (n-C14:1) + ATP + tetradecenoate (n-C14:1) → AMP + phosphatidylethanolamine (ditetradec-7-enoyl, n-C14:1) + Diphosphate  (cytosol)
   Genes: Photobacterium_phosphoreum_MAG_01__testmultiplegenomes.RAST.CDS.585

2. 2-acyl-glycerophospho-ethanolamine acyltransferase (n-C16:0) (2AGPEAT160), EC 2.3.1.40
   2-Acyl-sn-glycero-3-phosphoethanolamine (n-C16:0) + ATP + Hexadecanoate (n-C16:0) → AMP + phosphatidylethanolamine (dihexadecanoyl, n-C16:0) + Diphosphate  (cytosol)
   Genes: Photobacterium_phosphoreum_MAG_01__testmultiplegenomes.RAST.CDS.585

3. 2-acyl-glycerophospho-ethanolamine acyltransferase (n-C18:0) (2AGPEAT180), EC 2.3.1.40
   2-Acyl-sn-glycero-3-phosphoethanolamine (n-C18:0) + ATP + octadecanoate (n-C18:0) → AMP + phosphatidylethanolamine (dioctadecanoyl, n-C18:0) + Diphosphate  (cytosol)
   Genes: Photobacterium_phosphoreum_MAG_01__testmultiplegenomes.RAST.CDS.585

4. 2-acyl-glycerophospho-ethanolamine acyltransferase (n-C18:1) (2AGPEAT181)
   2-Acyl-sn-glycero-3-phosphoethanolamine (n-C18:1) + ATP + octadecenoate (n-C18:1) → AMP + phosphatidylethanolamine (dioctadec-11-enoyl, n-C18:1) + Diphosphate  (cytosol)
   Genes: Photobacterium_phosphoreum_MAG_01__testmultiplegenomes.RAST.CDS.585

5. 2-acyl-glycerophospho-glycerol acyltransferase (n-C16:0) (2AGPGAT160)
   2-Acyl-sn-glycero-3-phosphoglycerol (n-C16:0) + ATP + Hexadecanoate (n-C16:0) → AMP + Phosphatidylglycerol (dihexadecanoyl, n-C16:0) + Diphosphate  (cytosol)
   Genes: Photobacterium_phosphoreum_MAG_01__testmultiplegenomes.RAST.CDS.585

6. 2-acyl-glycerophospho-glycerol acyltransferase (n-C16:1) (2AGPGAT161)
   2-Acyl-sn-glycero-3-phosphoglycerol (n-C16:1) + ATP + Hexadecenoate (n-C16:1) → AMP + Phosphatidylglycerol (dihexadec-9-enoyl, n-C16:1) + Diphosphate  (cytosol)
   Genes: Photobacterium_phosphoreum_MAG_01__testmultiplegenomes.RAST.CDS.585

7. 2-acyl-glycerophospho-glycerol acyltransferase (n-C18:0) (2AGPGAT180)
   2-Acyl-sn-glycero-3-phosphoglycerol (n-C18:0) + ATP + octadecanoate (n-C18:0) → AMP + Phosphatidylglycerol (dioctadecanoyl, n-C18:0) + Diphosphate  (cytosol)
   Genes: Photobacterium_phosphoreum_MAG_01__testmultiplegenomes.RAST.CDS.585

8. 2-acyl-glycerophospho-glycerol acyltransferase (n-C18:1) (2AGPGAT181)
   2-Acyl-sn-glycero-3-phosphoglycerol (n-C18:1) + ATP + octadecenoate (n-C18:1) → AMP + Phosphatidylglycerol (dioctadec-11-enoyl, n-C18:1) + Diphosphate  (cytosol)
   Genes: Photobacterium_phosphoreum_MAG_01__testmultiplegenomes.RAST.CDS.585

9. acetyl-CoA C-acyltransferase (butanoyl-CoA) (r) (ACACT2r), EC 2.3.1.16, 2.3.1.9
   Acetyl-CoA + Butanoyl-CoA ⇌ 3-Oxohexanoyl-CoA + Coenzyme A  (cytosol)
   Genes: Photobacterium_phosphoreum_MAG_01__testmultiplegenomes.RAST.CDS.855

10. acetyl-CoA C-acyltransferase (hexanoyl-CoA) (r) (ACACT3r), EC 2.3.1.9
   Acetyl-CoA + Hexanoyl-CoA (n-C6:0CoA) ⇌ 3-Oxooctanoyl-CoA + Coenzyme A  (cytosol)
   Genes: Photobacterium_phosphoreum_MAG_01__testmultiplegenomes.RAST.CDS.855

11. acetyl-CoA C-acyltransferase (octanoyl-CoA) (r) (ACACT4r), EC 2.3.1.16, 2.3.1.9
   Acetyl-CoA + Octanoyl-CoA (n-C8:0CoA) ⇌ 3-Oxodecanoyl-CoA + Coenzyme A  (cytosol)
   Genes: Photobacterium_phosphoreum_MAG_01__testmultiplegenomes.RAST.CDS.855 or Photobacterium_phosphoreum_MAG_01__testmultiplegenomes.RAST.CDS.855

12. acetyl-CoA C-acyltransferase (decanoyl-CoA) (r) (ACACT5r), EC 2.3.1.9
   Acetyl-CoA + Decanoyl-CoA (n-C10:0CoA) ⇌ 3-Oxododecanoyl-CoA + Coenzyme A  (cytosol)
   Genes: Photobacterium_phosphoreum_MAG_01__testmultiplegenomes.RAST.CDS.855 or Photobacterium_phosphoreum_MAG_01__testmultiplegenomes.RAST.CDS.855

13. acetyl-CoA C-acyltransferase (dodecanoyl-CoA) (r) (ACACT6r), EC 2.3.1.16, 2.3.1.9
   Acetyl-CoA + Dodecanoyl-CoA (n-C12:0CoA) ⇌ 3-Oxotetradecanoyl-CoA + Coenzyme A  (cytosol)
   Genes: Photobacterium_phosphoreum_MAG_01__testmultiplegenomes.RAST.CDS.855 or Photobacterium_phosphoreum_MAG_01__testmultiplegenomes.RAST.CDS.855

14. acetyl-CoA C-acyltransferase (tetradecanoyl-CoA) (r) (ACACT7r), EC 2.3.1.155, 2.3.1.16, 2.3.1.9
   Acetyl-CoA + Tetradecanoyl-CoA (n-C14:0CoA) ⇌ 3-oxopalmitoyl-CoA(4-) + Coenzyme A  (cytosol)
   Genes: Photobacterium_phosphoreum_MAG_01__testmultiplegenomes.RAST.CDS.855

15. Acetyl Coenzyme A Carboxylase (ACCOAC), EC 6.4.1.2
   Acetyl-CoA + ATP + Bicarbonate → ADP + proton + Malonyl-CoA + hydrogenphosphate  (cytosol)
   Genes: Photobacterium_phosphoreum_MAG_01__testmultiplegenomes.RAST.CDS.534 or Photobacterium_phosphoreum_MAG_01__testmultiplegenomes.RAST.CDS.615

16. Malonyl Coenzyme A-Acp Transacylase (MCOATA), EC 2.3.1.-, 2.3.1.0, 2.3.1.39
   acyl carrier protein + Malonyl-CoA ⇌ Coenzyme A + Malonyl-[acyl-carrier protein]  (cytosol)